A KEGG organism pathway
Organism: Psychromonas ingrahamii (Prokaryotes > Bacteria > other Gammaproteobacteria > Psychromonas)
Projected from a reference pathway through KEGG orthologs, so not all of it need apply to this organism.

## Reactions
* L-Asparagine => L-Aspartate. L-Asparagine + H2O <=> L-Aspartate + Ammonia (R00485, EC 3.5.1.1). Catalysed by L-asparaginase: Ping_3394.
* 3-Cyano-L-alanine => gamma-Glutamyl-beta-cyanoalanine. 3-Cyano-L-alanine + L-Glutamate <=> gamma-Glutamyl-beta-cyanoalanine + H2O (R03970, EC 2.3.2.2). Catalysed by gamma-glutamyltranspeptidase / glutathione hydrolase: Ping_2396.
* 3-Aminopropiononitrile => gamma-Glutamyl-beta-aminopropiononitrile. 3-Aminopropiononitrile + L-Glutamate <=> gamma-Glutamyl-beta-aminopropiononitrile + H2O (R03971, EC 2.3.2.2). Catalysed by gamma-glutamyltranspeptidase / glutathione hydrolase: Ping_2396.
* Dhurrin => (S)-4-Hydroxymandelonitrile. Dhurrin + H2O <=> (S)-4-Hydroxymandelonitrile + beta-D-Glucose (R10035, EC 3.2.1.21). Catalysed by beta-glucosidase: Ping_0139, Ping_2107.
* Glycine <=> L-Serine. 5,10-Methylenetetrahydrofolate + Glycine + H2O <=> Tetrahydrofolate + L-Serine (R00945, EC 2.1.2.1). Catalysed by glycine hydroxymethyltransferase: Ping_1438.
* Prunasin => Mandelonitrile. Prunasin + H2O <=> Mandelonitrile + D-Glucose (R02558, EC 3.2.1.21). Catalysed by beta-glucosidase: Ping_0139, Ping_2107.
* Amygdalin => Prunasin. Prunasin + D-Glucose <=> Amygdalin + H2O (R02985, EC 3.2.1.21). Catalysed by beta-glucosidase: Ping_0139, Ping_2107.
* Lotaustralin => (2R)-2-Hydroxy-2-methylbutanenitrile. Lotaustralin + H2O <=> (2R)-2-Hydroxy-2-methylbutanenitrile + beta-D-Glucose (R10039, EC 3.2.1.21). Catalysed by beta-glucosidase: Ping_0139, Ping_2107.
* Linamarin => Acetone cyanohydrin. Linamarin + H2O <=> Acetone cyanohydrin + beta-D-Glucose (R10040, EC 3.2.1.21). Catalysed by beta-glucosidase: Ping_0139, Ping_2107.

This pathway is Cyanoamino acid metabolism - Psychromonas ingrahamii.
KEGG pathway pin00460
Class: Metabolism > Metabolism of other amino acids
